AGORA2 Clostridium clostridioforme 90A6: CoA synthesis
Organism: Clostridium clostridioforme 90A6
10 reactions and 11 genes.

- 2-Dehydropantoate <=> 3-methyl-2-oxobutanoate + formaldehyde in the cytosol. 2 dehydropantoate formaldehyde lyase 3 methyl 2 oxobutanoate forming, encoded by HMPREF1083_RS01290.
- apoprotein + CoA => acyl carrier protein + H+ + adenosine 3,5-bismonophosphate(4-) in the cytosol. acyl-carrier protein synthase (EC 2.7.8.7), encoded by HMPREF1083_RS02980 or (HMPREF1083_RS16620 or WP_002586237.1).
- 2-Dehydropantoate + H+ + NADPH => NADP+ + (R)-Pantoate in the cytosol. 2-dehydropantoate 2-reductase (EC 1.1.1.169), encoded by 999406.3.3152.peg or 999406.3.3239.peg.
- ATP + (R)-Pantothenate => D-4-Phosphopantothenate + ADP + H+ in the cytosol. Pantothenate Kinase (EC 2.7.1.33), encoded by 999406.3.889_9.peg.
- D-4-Phosphopantothenate + ATP + L-cysteine => N-((R)-4-Phosphopantothenoyl)-L-cysteine + AMP + H+ + Diphosphate in the cytosol. Phosphopantothenate-Cysteine Ligase (EC 6.3.2.-, 6.3.2.5), encoded by HMPREF1083_RS04120.
- N-((R)-4-Phosphopantothenoyl)-L-cysteine + H+ => CO2 + Pantetheine 4-phosphate in the cytosol. Phosphopantothenoylcysteine Decarboxylase (EC 4.1.1.36), encoded by 999406.3.888.peg.
- ATP + H+ + Pantetheine 4-phosphate => Dephospho-CoA + Diphosphate in the cytosol. Phosphopantetheine Adenylyltransferase (Ec 2.7.7.3), encoded by 999406.3.466_15.peg.
- ATP + Dephospho-CoA => ADP + CoA + H+ in the cytosol. Dephospho Coenzyme A Kinase (EC 2.7.1.24), encoded by 999406.3.152_12.peg.
- ATP + pantetheine <=> ADP + H+ + Pantetheine 4-phosphate in the cytosol. ATP:Pantothenate 4-Phosphotransferase (EC 2.7.1.33), encoded by 999406.3.889_9.peg.
- D-4-Phosphopantothenate + CTP + L-cysteine => N-((R)-4-Phosphopantothenoyl)-L-cysteine + CMP + H+ + Diphosphate in the cytosol. (R)-4-Phosphopantothenate:L-Cysteine Ligase Ec:6.3.2.5, encoded by 999406.3.888.peg.

Genes: HMPREF1083_RS01290, HMPREF1083_RS02980, HMPREF1083_RS16620, WP_002586237.1, 999406.3.152_12.peg, 999406.3.3152.peg, 999406.3.3239.peg, 999406.3.889_9.peg, 999406.3.888.peg, HMPREF1083_RS04120, 999406.3.466_15.peg